MapMan bin: Protein homeostasis > ubiquitin-proteasome system > ubiquitin-fold protein conjugation > ubiquitin conjugation (ubiquitylation) > ubiquitin-ligase E3 activities > RING-domain E3 ligase activities > RING-HC-class E3 ligase
Species: Eragrostis curvula
Database: MapMan bin assignment (PLAZA 5.0)
Identifier: 19.2.2.1.4.3.2
Parent bin: Protein homeostasis > ubiquitin-proteasome system > ubiquitin-fold protein conjugation > ubiquitin conjugation (ubiquitylation) > ubiquitin-ligase E3 activities > RING-domain E3 ligase activities

Genes assigned to this bin (46):
EJB05_07179, EJB05_37243, EJB05_46564, EJB05_06140, EJB05_06552, EJB05_03057, EJB05_19111, EJB05_46542, EJB05_18053, EJB05_44082, EJB05_12953, EJB05_09947, EJB05_48528, EJB05_10805, EJB05_52149, EJB05_10700, EJB05_16257, EJB05_23869, EJB05_43963, EJB05_41517, EJB05_22142, EJB05_40158, EJB05_23194, EJB05_06311, EJB05_53562,
EJB05_20377, EJB05_07847, EJB05_00060, EJB05_18016, EJB05_26486, EJB05_13104, EJB05_50018, EJB05_18927, EJB05_05203, EJB05_51466, EJB05_18644, EJB05_08617, EJB05_56781, EJB05_52989, EJB05_40196, EJB05_34376, EJB05_18869, EJB05_07590, EJB05_16864, EJB05_23670, EJB05_56726
